A KEGG organism pathway
Organism: Protobothrops mucrosquamatus (Taiwan habu) (Eukaryotes > Animals > Reptiles > Squamata)
Genes are placed on KEGG's reference pathway by orthology. The organism may not use every step.

Genes:
FZR1 (107282246): fizzy-related protein homolog [K03364]
UBE2M (107282388): NEDD8-conjugating enzyme Ubc12 [K10579; EC 2.3.2.34]
107282474: suppressor of cytokine signaling 3 [K04696]
107282528: elongin-B [K03873]
UBE2Z (107282621): ubiquitin-conjugating enzyme E2 Z [K10585; EC 2.3.2.23]
UBC (107282827): polyubiquitin-C [K08770]
UBA52 (107282884): ubiquitin-60S ribosomal protein L40 [K02927]
107283092: ubiquitin-conjugating enzyme E2 S [K10583; EC 2.3.2.23]
HERC1 (107283150): probable E3 ubiquitin-protein ligase HERC1 [K10594; EC 2.3.2.26]
CDC20 (107283451): cell division cycle protein 20 homolog [K03363]
WWP2 (107283525): NEDD4-like E3 ubiquitin-protein ligase WWP2 [K05630; EC 2.3.2.26]
UBE2E1 (107283756): ubiquitin-conjugating enzyme E2 E1 isoform X1 [K20217; EC 2.3.2.23]
PIAS1 (107283917): E3 SUMO-protein ligase PIAS1 [K04706; EC 2.3.2.-]
MGRN1 (107283981): E3 ubiquitin-protein ligase MGRN1 isoform X1 [K10604; EC 2.3.2.27]
SOCS1 (107284010): suppressor of cytokine signaling 1 [K04694]
CUL2 (107284020): cullin-2 isoform X1 [K03870]
UBA2 (107284082): SUMO-activating enzyme subunit 2 [K10685; EC 6.2.1.45]
107284258: E3 ubiquitin-protein ligase HERC2 [K10595; EC 2.3.2.26]
MDM2 (107284408): E3 ubiquitin-protein ligase Mdm2 isoform X1 [K06643; EC 2.3.2.27]
UBE2R2 (107284425): ubiquitin-conjugating enzyme E2 R2 [K02207; EC 2.3.2.23]
UBE2D2 (107284471): ubiquitin-conjugating enzyme E2 D2 isoform X1 [K06689; EC 2.3.2.23]
UBE2N (107284726): ubiquitin-conjugating enzyme E2 N [K10580; EC 2.3.2.23]
UBE4A (107284804): ubiquitin conjugation factor E4 A isoform X1 [K10596; EC 2.3.2.27]
SMURF2 (107284842): E3 ubiquitin-protein ligase SMURF2 [K04678; EC 2.3.2.26]
CUL5 (107284909): cullin-5 [K10612]
WWP1 (107284961): NEDD4-like E3 ubiquitin-protein ligase WWP1 [K05633; EC 2.3.2.26]
UBE2Q1 (107285171): ubiquitin-conjugating enzyme E2 Q1 [K10582; EC 2.3.2.23]
BTRC (107285262): F-box/WD repeat-containing protein 1A [K03362]
CBL (107285391): E3 ubiquitin-protein ligase CBL [K04707; EC 2.3.2.27]
RBX1 (107285413): E3 ubiquitin-protein ligase RBX1 [K03868; EC 2.3.2.32]
ANAPC7 (107285451): anaphase-promoting complex subunit 7 [K03354]
NEDD4L (107285574): E3 ubiquitin-protein ligase NEDD4-like isoform X1 [K13305; EC 2.3.2.26]
SAE1 (107285683): SUMO-activating enzyme subunit 1 [K10684; EC 6.2.1.45]
KEAP1 (107285715): kelch-like ECH-associated protein 1 [K10456]
UBE2G2 (107285876): ubiquitin-conjugating enzyme E2 G2 [K04555; EC 2.3.2.23]
BRCA1 (107285925): breast cancer type 1 susceptibility protein [K10605; EC 2.3.2.27]
ANAPC10 (107286198): anaphase-promoting complex subunit 10 isoform X1 [K03357]
NHLRC1 (107286350): E3 ubiquitin-protein ligase NHLRC1 [K10602; EC 2.3.2.27]
107286355: inhibitor of apoptosis protein [K16060]
UBA6 (107286744): ubiquitin-like modifier-activating enzyme 6 [K10699; EC 6.2.1.45]
107286824: ubiquitin-conjugating enzyme E2 E [K20217; EC 2.3.2.23]
ANAPC5 (107287010): anaphase-promoting complex subunit 5 [K03352]
UBE2U (107287084): ubiquitin-conjugating enzyme E2 U [K10584; EC 2.3.2.23]
ANAPC13 (107287133): anaphase-promoting complex subunit 13 [K12456]
UBE3B (107287298): ubiquitin-protein ligase E3B [K10588; EC 2.3.2.26]
CBLB (107287381): E3 ubiquitin-protein ligase CBL-B [K22517; EC 2.3.2.27]
BIRC6 (107287473): baculoviral IAP repeat-containing protein 6 [K10586; EC 2.3.2.23]
UBE2J2 (107287524): ubiquitin-conjugating enzyme E2 J2 [K04554; EC 2.3.2.23]
TRIP12 (107287756): E3 ubiquitin-protein ligase TRIP12 [K10590; EC 2.3.2.26]
RNF7 (107287768): RING-box protein 2 isoform X1 [K10611]
UBR5 (107287820): E3 ubiquitin-protein ligase UBR5 [K10593; EC 2.3.2.26]
CDC16 (107287914): cell division cycle protein 16 homolog [K03353]
HERC4 (107288081): probable E3 ubiquitin-protein ligase HERC4 [K10615; EC 2.3.2.26]
ANAPC16 (107288089): anaphase-promoting complex subunit 16 [K25229]
ITCH (107288388): E3 ubiquitin-protein ligase Itchy homolog [K05632; EC 2.3.2.26]
MID1 (107288529): E3 ubiquitin-protein ligase Midline-1 [K08285; EC 2.3.2.27]
107288668: F-box and WD-40 domain protein 7 [K10260]
107288689: ubiquitin-activating enzyme E1 [K03178; EC 6.2.1.45]
TRIM32 (107288774): E3 ubiquitin-protein ligase TRIM32 [K10607; EC 2.3.2.27]
107288848: cullin 1 [K03347]
107289191: ubiquitin-activating enzyme E1 [K03178; EC 6.2.1.45]
HUWE1 (107289351): E3 ubiquitin-protein ligase HUWE1 [K10592; EC 2.3.2.26]
COP1 (107289717): E3 ubiquitin-protein ligase COP1 [K10143; EC 2.3.2.27]
DDB2 (107289836): DNA damage-binding protein 2 [K10140]
UBE2QL1 (107289985): ubiquitin-conjugating enzyme E2Q-like protein 1 [K10582; EC 2.3.2.23]
UBE2D1 (107290002): ubiquitin-conjugating enzyme E2 D1 isoform X1 [K06689; EC 2.3.2.23]
SOCS3 (107290050): suppressor of cytokine signaling 3 [K04696]
UBE2O (107290055): (E3-independent) E2 ubiquitin-conjugating enzyme [K10581; EC 2.3.2.24]
STUB1 (107290384): E3 ubiquitin-protein ligase CHIP [K09561; EC 2.3.2.27]
107290810: E3 ubiquitin-protein ligase SIAH1 [K04506; EC 2.3.2.27]
107290993: E3 ubiquitin-protein ligase HERC3 [K10614; EC 2.3.2.26]
107291536: ubiquitin-conjugating enzyme E2 L3 [K04552; EC 2.3.2.23]
ANAPC1 (107291896): anaphase-promoting complex subunit 1 [K03348]
UBE2G1 (107292004): ubiquitin-conjugating enzyme E2 G1 isoform X1 [K10575; EC 2.3.2.23]
MAP3K1 (107292307): mitogen-activated protein kinase kinase kinase 1 [K04416; EC 2.7.11.25]
UBE4B (107292359): ubiquitin conjugation factor E4 B isoform X3 [K10597; EC 2.3.2.27]
DDB1 (107292639): LOW QUALITY PROTEIN: DNA damage-binding protein 1 [K10610]
107292643: pre-mRNA-processing factor 19 [K10599; EC 2.3.2.27]
107292671: pre-mRNA-processing factor 19 [K10599; EC 2.3.2.27]
TRAF6 (107293338): TNF receptor-associated factor 6 [K03175; EC 2.3.2.27]
PPIL2 (107293413): RING-type E3 ubiquitin-protein ligase PPIL2 [K10598; EC 5.2.1.8]
UBE2L3 (107293423): ubiquitin-conjugating enzyme E2 L3 [K04552; EC 2.3.2.23]
CUL3 (107293616): cullin-3 [K03869]
DET1 (107293681): DET1 homolog [K10571]
UBE2E3 (107293692): ubiquitin-conjugating enzyme E2 E3 [K20217; EC 2.3.2.23]
107294047: cell division cycle protein 27 homolog [K03350]
107294138: elongin-B [K03873]
SYVN1 (107294375): E3 ubiquitin-protein ligase synoviolin [K10601; EC 2.3.2.27]
CDC23 (107294702): cell division cycle protein 23 homolog [K03355]
SKP1 (107294918): S-phase kinase-associated protein 1 [K03094]
UBE2B (107294953): ubiquitin-conjugating enzyme E2 B [K10574; EC 2.3.2.23]
107295040: baculoviral IAP repeat-containing protein 7-B-like [K16061]
PRKN (107295102): E3 ubiquitin-protein ligase parkin [K04556; EC 2.3.2.31]
107295129: ubiquitin-conjugating enzyme E2 M [K10579; EC 2.3.2.34]
PIAS2 (107295165): E3 SUMO-protein ligase PIAS2 isoform X2 [K16063; EC 2.3.2.-]
107295180: tripartite motif-containing protein 37 [K10608; EC 2.3.2.27]
PIAS3 (107295562): E3 SUMO-protein ligase PIAS3 [K16064; EC 2.3.2.-]
FBXW8 (107295603): F-box/WD repeat-containing protein 8 [K10264]
ERCC8 (107295768): DNA excision repair protein ERCC-8 [K10570]
ANAPC11 (107295824): anaphase-promoting complex subunit 11 [K03358]
107295864: Rho-related BTB domain-containing protein 1/2 [K07868]
UBA1 (107295907): ubiquitin-like modifier-activating enzyme 1 [K03178; EC 6.2.1.45]
FBXO4 (107295924): F-box only protein 4 [K10291]
107296109: ubiquitin-conjugating enzyme E2 R [K02207; EC 2.3.2.23]
UBE2J1 (107296171): ubiquitin-conjugating enzyme E2 J1 [K10578; EC 2.3.2.23]
107296224: suppressor of cytokine signaling 3 [K04696]
FBXW7 (107296355): F-box/WD repeat-containing protein 7 isoform X1 [K10260]
107296398: E3 SUMO-protein ligase PIAS3 [K16064; EC 2.3.2.-]
107296953: ubiquitin-conjugating enzyme E2 S [K10583; EC 2.3.2.23]
PIAS4 (107297065): E3 SUMO-protein ligase PIAS4 [K16065; EC 2.3.2.27]
UBE2W (107297275): ubiquitin-conjugating enzyme E2 W [K10688; EC 2.3.2.23, 2.3.2.25]
ELOC (107297276): elongin-C [K03872]
RHOBTB1 (107297331): rho-related BTB domain-containing protein 1 [K07868]
107297404: anaphase-promoting complex subunit 15 isoform X2 [K25228]
XIAP (107297409): E3 ubiquitin-protein ligase XIAP [K04725; EC 2.3.2.27]
ANAPC4 (107297773): anaphase-promoting complex subunit 4 [K03351]
SKP2 (107297968): S-phase kinase-associated protein 2 [K03875]
CBLC (107298035): E3 ubiquitin-protein ligase CBL-C [K22518; EC 2.3.2.27]
VHL (107298606): von Hippel-Lindau disease tumor suppressor [K03871]
UBE2D3 (107299024): ubiquitin-conjugating enzyme E2 D3 isoform X1 [K06689; EC 2.3.2.23]
UBOX5 (107299142): RING finger protein 37 [K10600; EC 2.3.2.27]
RHOBTB2 (107299235): rho-related BTB domain-containing protein 2 [K07868]
107299336: ubiquitin B/C [K08770]
107299410: F-box only protein 2 [K10099]
UBE2C (107299511): ubiquitin-conjugating enzyme E2 C [K06688; EC 2.3.2.23]
UBE2H (107299526): LOW QUALITY PROTEIN: ubiquitin-conjugating enzyme E2 H [K10576; EC 2.3.2.23]
UBE2A (107299532): ubiquitin-conjugating enzyme E2 A [K10573; EC 2.3.2.23]
107299756: anaphase-promoting complex subunit 15 isoform X2 [K25228]
107300190: ubiquitin-conjugating enzyme E2 M [K10579; EC 2.3.2.34]
107300488: E3 SUMO-protein ligase PML [K10054; EC 2.3.2.-]
107300489: E3 SUMO-protein ligase PML [K10054; EC 2.3.2.-]
107300802: ubiquitin-conjugating enzyme E2 R [K02207; EC 2.3.2.23]
107300858: E3 SUMO-protein ligase PML [K10054; EC 2.3.2.-]
107300869: E3 SUMO-protein ligase PML [K10054; EC 2.3.2.-]
UBE2Q2 (107300952): ubiquitin-conjugating enzyme E2 Q2 [K10582; EC 2.3.2.23]
107301020: Rho-related BTB domain-containing protein 1/2 [K07868]
107301028: E3 SUMO-protein ligase PML [K10054; EC 2.3.2.-]
107301084: E3 ubiquitin-protein ligase synoviolin [K10601; EC 2.3.2.27]
UBE3A (107301086): ubiquitin-protein ligase E3A [K10587; EC 2.3.2.26]
FANCL (107302238): E3 ubiquitin-protein ligase FANCL [K10606; EC 2.3.2.27]
RPS27A (107302309): ubiquitin-40S ribosomal protein S27a [K02977]
ANAPC2 (107302520): anaphase-promoting complex subunit 2 [K03349]
UBE2I (107302610): SUMO-conjugating enzyme UBC9 [K10577]
UBA3 (107302647): NEDD8-activating enzyme E1 catalytic subunit isoform X1 [K10686; EC 6.2.1.64]
CUL4B (107302745): cullin-4B [K10609]
UBE2K (107302805): ubiquitin-conjugating enzyme E2 K [K04649; EC 2.3.2.23]
CDC26 (107302814): anaphase-promoting complex subunit CDC26 isoform X1 [K03359]
SMURF1 (107302929): E3 ubiquitin-protein ligase SMURF1 [K04678; EC 2.3.2.26]
UBE2F (107302998): NEDD8-conjugating enzyme UBE2F isoform X1 [K10687; EC 2.3.2.34]
107303057: cell division cycle protein 27 homolog isoform X1 [K03350]
KLHL13 (107303287): kelch-like protein 13 [K10447]
UBE3C (107303304): ubiquitin-protein ligase E3C [K10589; EC 2.3.2.26]

Name of this pathway: Ubiquitin mediated proteolysis - Protobothrops mucrosquamatus (Taiwan habu)
KEGG pathway pmur04120
Class: Genetic Information Processing > Folding, sorting and degradation

Protein ubiquitination plays an important role in eukaryotic cellular processes. It mainly functions as a signal for 26S proteasome dependent protein degradation. The addition of ubiquitin to proteins being degraded is performed by a reaction cascade consisting of three enzymes, named E1 (ubiquitin activating enzyme), E2 (ubiquitin conjugating enzyme), and E3 (ubiquitin ligase). Each E3 has specificity to its substrate, or proteins to be targeted by ubiquitination. Many E3s are discovered in eukaryotes and they are classified into four types: HECT type, U-box type, single RING-finger type, and multi-subunit RING-finger type. Multi-subunit RING-finger E3s are exemplified by cullin-Rbx E3s and APC/C. They consist of a RING-finger-containing subunit (RBX1 or RBX2) that functions to bind E2s, a scaffold-like cullin molecule, adaptor proteins, and a target recognizing subunit that binds substrates.

Related pathways:
Proteasome
